# Protein biosynthesis > ribosome biogenesis > rRNA biosynthesis > post-transcriptional rRNA modification > methylation > C/D small nucleolar ribonucleoprotein (snoRNP) rRNA methylation complex

Organism: Calamus simplicifolius
Source: MapMan bin assignment (PLAZA 5.0)

Protein biosynthesis > ribosome biogenesis > rRNA biosynthesis > post-transcriptional rRNA modification > methylation > C/D small nucleolar ribonucleoprotein (snoRNP) rRNA methylation complex > snoRNP scaffold component Nop56 (2):
CALSI_Maker00009392, CALSI_Maker00038860

Protein biosynthesis > ribosome biogenesis > rRNA biosynthesis > post-transcriptional rRNA modification > methylation > C/D small nucleolar ribonucleoprotein (snoRNP) rRNA methylation complex > snoRNP scaffold component Nop58 (2):
CALSI_Maker00034451, CALSI_Maker00045981

Protein biosynthesis > ribosome biogenesis > rRNA biosynthesis > post-transcriptional rRNA modification > methylation > C/D small nucleolar ribonucleoprotein (snoRNP) rRNA methylation complex > component Snu13 (2):
CALSI_Maker00032503, CALSI_Maker00049941

Protein biosynthesis > ribosome biogenesis > rRNA biosynthesis > post-transcriptional rRNA modification > methylation > C/D small nucleolar ribonucleoprotein (snoRNP) rRNA methylation complex > auxiliary assembly component NUFIP (2):
CALSI_Maker00005135, CALSI_Maker00009918

Identifier: 17.1.1.2.1.5
Parent bin: Protein biosynthesis > ribosome biogenesis > rRNA biosynthesis > post-transcriptional rRNA modification > methylation
Child terms with annotated genes: Protein biosynthesis > ribosome biogenesis > rRNA biosynthesis > post-transcriptional rRNA modification > methylation > C/D small nucleolar ribonucleoprotein (snoRNP) rRNA methylation complex > snoRNP scaffold component Nop56 (2); Protein biosynthesis > ribosome biogenesis > rRNA biosynthesis > post-transcriptional rRNA modification > methylation > C/D small nucleolar ribonucleoprotein (snoRNP) rRNA methylation complex > snoRNP scaffold component Nop58 (2); Protein biosynthesis > ribosome biogenesis > rRNA biosynthesis > post-transcriptional rRNA modification > methylation > C/D small nucleolar ribonucleoprotein (snoRNP) rRNA methylation complex > component Snu13 (2); Protein biosynthesis > ribosome biogenesis > rRNA biosynthesis > post-transcriptional rRNA modification > methylation > C/D small nucleolar ribonucleoprotein (snoRNP) rRNA methylation complex > auxiliary assembly component NUFIP (2)
